Glycolysis in Leptospira kirschneri str. 200802841

Class: Carbohydrate degradation. Proteins placed by automatic annotation (unreviewed entries).

Sub-pathway: D-glyceraldehyde 3-phosphate and glycerone phosphate from D-glucose
Step 2 of 4: glucose-6-phosphate isomerase (EC 5.3.1.9). Genes: pgi (LEP1GSC131_3541, A0A828Y3I5)
  alpha-D-glucose 6-phosphate = beta-D-fructose 6-phosphate [RHEA:11816]
Step 3 of 4: 6-phosphofructokinase (EC 2.7.1.11); diphosphate--fructose-6-phosphate 1-phosphotransferase (EC 2.7.1.90). Genes: pfkA (LEP1GSC131_3177, A0A828Y701)
  beta-D-fructose 6-phosphate + ATP = beta-D-fructose 1,6-bisphosphate + ADP + H(+) [RHEA:16109]
  beta-D-fructose 6-phosphate + diphosphate = beta-D-fructose 1,6-bisphosphate + phosphate + H(+) [RHEA:13613]

Sub-pathway: D-glyceraldehyde 3-phosphate from glycerone phosphate
Step 1 of 1: triose-phosphate isomerase (EC 5.3.1.1). Genes: tpiA (LEP1GSC131_0436, A0A828Y834)
  D-glyceraldehyde 3-phosphate = dihydroxyacetone phosphate [RHEA:18585]

Sub-pathway: pyruvate from D-glyceraldehyde 3-phosphate
Step 2 of 5: phosphoglycerate kinase (EC 2.7.2.3). Genes: pgk (LEP1GSC131_0433, A0A828YAR3)
  (2R)-3-phosphoglycerate + ATP = (2R)-3-phospho-glyceroyl phosphate + ADP [RHEA:14801]
Step 3 of 5: phosphoglycerate mutase (2,3-diphosphoglycerate-dependent) (EC 5.4.2.11); phosphoglycerate mutase (2,3-diphosphoglycerate-independent) (EC 5.4.2.12). Genes: gpmI (LEP1GSC131_4389, A0A828Y5R0)
  (2R)-2-phosphoglycerate = (2R)-3-phosphoglycerate [RHEA:15901]
Step 4 of 5: phosphopyruvate hydratase (EC 4.2.1.11). Genes: eno (LEP1GSC131_2163, A0A828Y5N6)
  (2R)-2-phosphoglycerate = phosphoenolpyruvate + H2O [RHEA:10164]
Step 5 of 5: pyruvate kinase (EC 2.7.1.40). Genes: pyk_2 (LEP1GSC131_3072, A0A828Y2Q6), pyk_1 (LEP1GSC131_1985, A0A828Y501)
  pyruvate + ATP = phosphoenolpyruvate + ADP + H(+) [RHEA:18157]
